Organism: Sinorhizobium americanum. Proteins placed by automatic annotation (unreviewed entries).

Sub-pathway: 5-aminolevulinate from glycine
Step 1 of 1: 5-aminolevulinate synthase (EC 2.3.1.37). Genes: hemA (SAMCFNEI73_Ch3434, A0A1L3LRG7)
  succinyl-CoA + glycine + H(+) = 5-aminolevulinate + CO2 + CoA [RHEA:12921]

Sub-pathway: coproporphyrinogen-III from 5-aminolevulinate
Step 2 of 4: hydroxymethylbilane synthase (EC 2.5.1.61). Genes: hemC (SAMCFNEI73_Ch3514, A0A1L3LRT1)
  4 porphobilinogen + H2O = hydroxymethylbilane + 4 NH4(+) [RHEA:13185]
Step 3 of 4: uroporphyrinogen-III synthase (EC 4.2.1.75). Genes: hemD (SAMCFNEI73_Ch3515, A0A1L3LRR4)
  hydroxymethylbilane = uroporphyrinogen III + H2O [RHEA:18965]
Step 4 of 4: uroporphyrinogen decarboxylase (EC 4.1.1.37). Genes: hemE (SAMCFNEI73_Ch3728, A0A1L3LSC2)
  uroporphyrinogen III + 4 H(+) = coproporphyrinogen III + 4 CO2 [RHEA:19865]

Sub-pathway: protoporphyrinogen-IX from coproporphyrinogen-III (AdoMet route)
Step 1 of 1: coproporphyrinogen dehydrogenase (EC 1.3.98.3). Genes: hemN (SAMCFNEI73_Ch1316, A0A1L3LKL7), hemN (SAMCFNEI73_pB0353, A0A1L3LU01), hemN (SAMCFNEI73_pB0399, A0A1L3LU28)
  coproporphyrinogen III + 2 S-adenosyl-L-methionine = protoporphyrinogen IX + 2 5'-deoxyadenosine + 2 L-methionine + 2 CO2 [RHEA:15425]

Sub-pathway: protoporphyrinogen-IX from coproporphyrinogen-III (O2 route)
Step 1 of 1: coproporphyrinogen oxidase (EC 1.3.3.3). Genes: hemF (SAMCFNEI73_Ch2058, A0A1L3LMP4)
  coproporphyrinogen III + O2 + 2 H(+) = protoporphyrinogen IX + 2 CO2 + 2 H2O [RHEA:18257]

Sub-pathway: protoporphyrin-IX from protoporphyrinogen-IX
Step 1 of 1. Genes: SAMCFNEI73_Ch3727 (A0A1L3LSF4)
  protoporphyrinogen IX + 3 A = protoporphyrin IX + 3 AH2 [RHEA:62000]

Pathway: protoporphyrin-IX biosynthesis (porphyrin-containing compound metabolism) in Sinorhizobium americanum.
